Organism: Candidatus Kinetoplastibacterium desouzaii TCC079E, genome GCF_000340795.1 (Betaproteobacteria); 5 of 8 orthologous groups of one pathway present.

- PlsC, 1-acyl-sn-glycerol-3-phosphate acyltransferase (COG0204; EC 2.3.1.51): CDSE_RS02960 (WP_015396525.1, 240 aa)
- CdsA, CDP-diglyceride synthetase (COG0575; EC 2.7.7.41): CDSE_RS01735 (WP_015396290.1, 280 aa)
- Psd, Phosphatidylserine decarboxylase (COG0688; EC 4.1.1.65): CDSE_RS01855 (WP_015396314.1, 291 aa)
- PgsA, Phosphatidylglycerophosphate synthase (COG0558; EC 2.7.8.5): CDSE_RS00985 (WP_015396149.1, 191 aa)
- PgpA, Phosphatidylglycerophosphatase A (COG1267; EC 3.1.3.27): CDSE_RS01495 (WP_015396243.1, 166 aa)
Not found in this genome: PlsB (COG2937), Cls (COG1502), PgpB (COG0671)

Pathway or system: Phospholipid biosynthesis.
